Organism: Erwinia mallotivora. Proteins placed by automatic annotation (unreviewed entries).

Sub-pathway: D-glycerate from galactarate
Step 1 of 3: galactarate dehydratase (EC 4.2.1.42). Genes: garD (BG55_14775, A0A014MA57)
  galactarate = 5-dehydro-4-deoxy-D-glucarate + H2O [RHEA:16005]
Step 2 of 3: 2-dehydro-3-deoxyglucarate aldolase (EC 4.1.2.20). Genes: garL (BG55_14755, A0A014NMC6)
  5-dehydro-4-deoxy-D-glucarate = 2-hydroxy-3-oxopropanoate + pyruvate [RHEA:27726]
  2-dehydro-3-deoxy-D-glucarate = 2-hydroxy-3-oxopropanoate + pyruvate [RHEA:10268]
  D-glyceraldehyde + pyruvate = 2-dehydro-3-deoxy-L-galactonate [RHEA:80055]
Step 3 of 3: 2-hydroxy-3-oxopropionate reductase (EC 1.1.1.60). Genes: garR (BG55_14750, A0A014MA53)
  (R)-glycerate + NADP(+) = 2-hydroxy-3-oxopropanoate + NADPH + H(+) [RHEA:18841]
  (R)-glycerate + NAD(+) = 2-hydroxy-3-oxopropanoate + NADH + H(+) [RHEA:18845]

Pathway: galactarate degradation (carbohydrate acid metabolism) in Erwinia mallotivora.
